Protoporphyrin-IX biosynthesis in Parvularcula marina

Class: Porphyrin-containing compound metabolism. Proteins placed by automatic annotation (unreviewed entries).

Sub-pathway: 5-aminolevulinate from glycine
Step 1 of 1: 5-aminolevulinate synthase (EC 2.3.1.37). Genes: hemA (DX908_09925, A0A371RJC8)
  succinyl-CoA + glycine + H(+) = 5-aminolevulinate + CO2 + CoA [RHEA:12921]

Sub-pathway: coproporphyrinogen-III from 5-aminolevulinate
Step 1 of 4: porphobilinogen synthase (EC 4.2.1.24). Genes: DX908_05020 (A0A371RGW6)
  2 5-aminolevulinate = porphobilinogen + 2 H2O + H(+) [RHEA:24064]
Step 2 of 4: hydroxymethylbilane synthase (EC 2.5.1.61). Genes: hemC (DX908_08095, A0A371RLR4)
  4 porphobilinogen + H2O = hydroxymethylbilane + 4 NH4(+) [RHEA:13185]
Step 3 of 4: uroporphyrinogen-III synthase (EC 4.2.1.75). Genes: DX908_08100 (A0A371RIE0)
  hydroxymethylbilane = uroporphyrinogen III + H2O [RHEA:18965]
Step 4 of 4: uroporphyrinogen decarboxylase (EC 4.1.1.37). Genes: hemE (DX908_09195, A0A371RJ04)
  uroporphyrinogen III + 4 H(+) = coproporphyrinogen III + 4 CO2 [RHEA:19865]

Sub-pathway: protoporphyrinogen-IX from coproporphyrinogen-III (AdoMet route)
Step 1 of 1: coproporphyrinogen dehydrogenase (EC 1.3.98.3). Genes: hemN (DX908_14175, A0A371R7L0)
  coproporphyrinogen III + 2 S-adenosyl-L-methionine = protoporphyrinogen IX + 2 5'-deoxyadenosine + 2 L-methionine + 2 CO2 [RHEA:15425]

Sub-pathway: protoporphyrin-IX from protoporphyrinogen-IX
Step 1 of 1. Genes: DX908_09200 (A0A371RIZ2)
  protoporphyrinogen IX + 3 A = protoporphyrin IX + 3 AH2 [RHEA:62000]
